EMBL GEMs Saccharibacillus kuerlensis DSM 22868: Alanine and Aspartate Metabolism
Organism: Saccharibacillus kuerlensis DSM 22868
8 reactions and 11 genes.
The model file names no subsystems; reactions are grouped by the subsystem or pathway that their identifiers have in BiGG, VMH, KEGG or MetaCyc, so a group may be only a fragment of its pathway.

1. Alanine racemase (ALAR), EC 5.1.1.1
   L-Alanine ⇌ D-Alanine  (cytosol)
   Genes: WP_018975911.1 or WP_018977883.1

2. D-Amino acid dehydrogenase (DAAD), EC 1.4.99.1
   D-Alanine + FAD + H2O → FADH2 + Ammonium + Pyruvate  (cytosol)
   Genes: WP_018976051.1

3. L-alanine transaminase (ALATA_L), EC 2.6.1.2
   2-Oxoglutarate + L-Alanine ⇌ L-Glutamate + Pyruvate  (cytosol)
   Genes: WP_018975413.1 or WP_018976239.1 or WP_018976906.1

4. Aspartate transaminase (ASPTA), EC 2.6.1.1
   2-Oxoglutarate + L-Aspartate ⇌ L-Glutamate + Oxaloacetate  (cytosol)
   Genes: WP_018975957.1 or WP_018976239.1 or WP_018976721.1

5. L-asparaginase (ASNN), EC 3.5.1.38
   L-Asparagine + H2O → L-Aspartate + Ammonium  (cytosol)
   Genes: WP_018977264.1

6. L-aspartate oxidase (ASPO1), EC 1.4.3.2
   L-Aspartate + H2O + O2 → Hydrogen peroxide + Ammonium + Oxaloacetate  (cytosol)
   Genes: WP_018977043.1

7. L-aspartase (ASPT), EC 4.3.1.1
   L-Aspartate → Fumarate + Ammonium  (cytosol)
   Genes: WP_018977502.1

8. L-asparaginase (ASNNpp), EC 3.5.1.38
   L-Asparagine + H2O → L-Aspartate + Ammonium  (periplasm)
   Genes: WP_018977264.1

Genes: WP_018975911.1, WP_018977883.1, WP_018975413.1, WP_018976239.1, WP_018976906.1, WP_018977264.1, WP_018977043.1, WP_018977502.1, WP_018975957.1, WP_018976721.1, WP_018976051.1